Carbohydrate metabolism > fermentation > lactic acid fermentation > L-lactate dehydrogenase
Capsicum annuum, MapMan bin assignment (PLAZA 5.0)

Identifier: 3.11.2.1
Parent bin: Carbohydrate metabolism > fermentation > lactic acid fermentation

Genes assigned to this bin (2):
- CAN.G1218.7
- CAN.G1227.9
